Organism: Changchengzhania lutea SM1355, genome GCF_006974145.1 (Bacteroidota); 6 of 7 orthologous groups of one pathway present.

- NqrA, Na+-transporting NADH:ubiquinone oxidoreductase, subunit NqrA (COG1726; EC 7.2.1.1): FAF07_RS12365 (WP_142785396.1, 451 aa)
  a ubiquinone + n Na(+)(in) + NADH + H(+) = a ubiquinol + n Na(+)(out) + NAD(+)
- NqrB, Na+-transporting NADH:ubiquinone oxidoreductase, subunit NqrB (COG1805; EC 7.2.1.1): FAF07_RS12370 (WP_142785397.1, 408 aa)
  a ubiquinone + n Na(+)(in) + NADH + H(+) = a ubiquinol + n Na(+)(out) + NAD(+)
- NqrC, Na+-transporting NADH:ubiquinone oxidoreductase, subunit NqrC (COG2869; EC 7.2.1.1): FAF07_RS12375 (WP_142786615.1, 249 aa)
  a ubiquinone + n Na(+)(in) + NADH + H(+) = a ubiquinol + n Na(+)(out) + NAD(+)
- NqrD, Na+-transporting NADH:ubiquinone oxidoreductase, subunit NqrD (COG1347; EC 7.2.1.1): FAF07_RS12380 (WP_142785398.1, 214 aa)
  a ubiquinone + n Na(+)(in) + NADH + H(+) = a ubiquinol + n Na(+)(out) + NAD(+)
- NqrE, Na+-transporting NADH:ubiquinone oxidoreductase, subunit NqrE (COG2209; EC 7.2.1.1): FAF07_RS12385 (WP_142785399.1, 240 aa)
  a ubiquinone + n Na(+)(in) + NADH + H(+) = a ubiquinol + n Na(+)(out) + NAD(+)
- NqrF, Na+-transporting NADH:ubiquinone oxidoreductase, subunit NqrF (COG2871; EC 7.2.1.1): FAF07_RS12390 (WP_142786616.1, 435 aa)
  a ubiquinone + n Na(+)(in) + NADH + H(+) = a ubiquinol + n Na(+)(out) + NAD(+)
Not found in this genome: NqrM (COG2991)

Pathway or system: Na+-translocating NADH dehydrogenase.
